L-cysteine biosynthesis in Allochromatium warmingii

Class: Amino-acid biosynthesis. Proteins placed by automatic annotation (unreviewed entries).

Sub-pathway: L-cysteine from L-serine
Step 2 of 2: cysteine synthase (EC 2.5.1.47). Genes: SAMN05421644_13911 (A0A1H3I2H6)
  O-acetyl-L-serine + hydrogen sulfide = L-cysteine + acetate [RHEA:14829]
